Organism: Streptococcus gordonii str. Challis substr. CH1. Proteins placed by automatic annotation (unreviewed entries).

Sub-pathway: (S)-tetrahydrodipicolinate from L-aspartate
Step 1 of 4: aspartate kinase (EC 2.7.2.4). Genes: SGO_1701 (A8AYW8)
  L-aspartate + ATP = 4-phospho-L-aspartate + ADP [RHEA:23776]
Step 2 of 4: aspartate-semialdehyde dehydrogenase (EC 1.2.1.11). Genes: asd (SGO_1206, A8AXI3)
  L-aspartate 4-semialdehyde + phosphate + NADP(+) = 4-phospho-L-aspartate + NADPH + H(+) [RHEA:24284]

Pathway: L-lysine biosynthesis via DAP pathway (amino-acid biosynthesis) in Streptococcus gordonii str. Challis substr. CH1.
